L-arginine degradation via ADI pathway in Liquorilactobacillus satsumensis DSM 16230 = JCM 12392

Class: Amino-acid degradation. Proteins placed by automatic annotation (unreviewed entries).

Sub-pathway: carbamoyl phosphate from L-arginine
Step 1 of 2: arginine deiminase (EC 3.5.3.6). Genes: arcA (FD50_GL002330, A0A0R1V3B4)
  L-arginine + H2O = L-citrulline + NH4(+) [RHEA:19597]
